# Solute transport > carrier-mediated transport > APC superfamily

Organism: Petunia axillaris
Source: MapMan bin assignment (PLAZA 5.0)

Solute transport > carrier-mediated transport > APC superfamily > SulP family (20):
Peaxi162Scf00003g03332, Peaxi162Scf00003g03631, Peaxi162Scf00015g00058, Peaxi162Scf00015g00327, Peaxi162Scf00015g02217, Peaxi162Scf00034g00911, Peaxi162Scf00159g01028, Peaxi162Scf00160g01526, Peaxi162Scf00160g01528, Peaxi162Scf00160g01530, Peaxi162Scf00168g00009, Peaxi162Scf00183g01414, Peaxi162Scf00183g01415, Peaxi162Scf00230g00089, Peaxi162Scf00310g00018, Peaxi162Scf00520g00036, Peaxi162Scf00546g00321, Peaxi162Scf00560g00049, Peaxi162Scf00783g00011, Peaxi162Scf01093g00002

Solute transport > carrier-mediated transport > APC superfamily > metal cation transporter (NRAMP) (6):
Peaxi162Scf00081g00064, Peaxi162Scf00081g00618, Peaxi162Scf00081g00716, Peaxi162Scf00264g00512, Peaxi162Scf00310g00044, Peaxi162Scf00332g00512

Solute transport > carrier-mediated transport > APC superfamily > potassium cation transporter (HAK/KUP/KT) (22):
Peaxi162Scf01070g00128 Peaxi162Scf00199g00006 Peaxi162Scf00806g00011 Peaxi162Scf00047g00224 Peaxi162Scf00198g00088 Peaxi162Scf01205g00184 Peaxi162Scf01070g00016 Peaxi162Scf00001g00018 Peaxi162Scf00012g02716 Peaxi162Scf00057g00207 Peaxi162Scf00067g01414 Peaxi162Scf00358g00097 Peaxi162Scf01215g00017 Peaxi162Scf00618g00524 Peaxi162Scf00171g01035 Peaxi162Scf00739g00125 Peaxi162Scf00459g00122 Peaxi162Scf00012g02722 Peaxi162Scf00003g03544 Peaxi162Scf00067g01613 Peaxi162Scf00025g00011 Peaxi162Scf00129g01040

Solute transport > carrier-mediated transport > APC superfamily > NCS-1 family (1):
Peaxi162Scf00138g00041

Solute transport > carrier-mediated transport > APC superfamily > NCS-2 family (17):
Peaxi162Scf00689g00336 Peaxi162Scf01092g00126 Peaxi162Scf00302g00313 Peaxi162Scf00147g01410 Peaxi162Scf00002g05210 Peaxi162Scf00739g00001 Peaxi162Scf00089g00072 Peaxi162Scf00017g02339 Peaxi162Scf00016g03016 Peaxi162Scf00284g00082 Peaxi162Scf00003g02840 Peaxi162Scf00081g02413 Peaxi162Scf00474g00730 Peaxi162Scf00496g00062 Peaxi162Scf00147g01415 Peaxi162Scf00921g00239 Peaxi162Scf00421g00516

Solute transport > carrier-mediated transport > APC superfamily > AAAP family (58):
Peaxi162Scf00003g02813, Peaxi162Scf00014g00614, Peaxi162Scf00016g03122, Peaxi162Scf00019g00321, Peaxi162Scf00020g02020, Peaxi162Scf00040g00315, Peaxi162Scf00042g02619, Peaxi162Scf00042g02726, Peaxi162Scf00051g01815, Peaxi162Scf00074g01129, Peaxi162Scf00076g00615, Peaxi162Scf00076g00617, Peaxi162Scf00089g00325, Peaxi162Scf00093g00056, Peaxi162Scf00094g01012, Peaxi162Scf00121g00244, Peaxi162Scf00122g00251, Peaxi162Scf00128g00841, Peaxi162Scf00141g00048, Peaxi162Scf00160g00840, Peaxi162Scf00163g00178, Peaxi162Scf00167g01331, Peaxi162Scf00232g00418, Peaxi162Scf00253g00131, Peaxi162Scf00253g00417,
Peaxi162Scf00284g00125, Peaxi162Scf00284g00135, Peaxi162Scf00286g00327, Peaxi162Scf00310g00037, Peaxi162Scf00332g00118, Peaxi162Scf00362g00351, Peaxi162Scf00362g00846, Peaxi162Scf00377g00919, Peaxi162Scf00380g00711, Peaxi162Scf00401g00003, Peaxi162Scf00420g00350, Peaxi162Scf00451g00075, Peaxi162Scf00451g00723, Peaxi162Scf00464g00048, Peaxi162Scf00464g00435, Peaxi162Scf00597g00046, Peaxi162Scf00662g00415, Peaxi162Scf00700g00153, Peaxi162Scf00756g00019, Peaxi162Scf00789g00035, Peaxi162Scf00797g00111, Peaxi162Scf00875g00228, Peaxi162Scf00875g00229, Peaxi162Scf00951g00333, Peaxi162Scf00951g00334,
Peaxi162Scf00957g00015, Peaxi162Scf00957g00018, Peaxi162Scf01149g00020, Peaxi162Scf01161g00322, Peaxi162Scf01174g00016, Peaxi162Scf01313g00029, Peaxi162Scf01481g00036, Peaxi162Scf01514g00025

Solute transport > carrier-mediated transport > APC superfamily > APC family (21):
Peaxi162Scf00000g00571, Peaxi162Scf00001g00606, Peaxi162Scf00003g02636, Peaxi162Scf00036g00215, Peaxi162Scf00045g00625, Peaxi162Scf00059g02110, Peaxi162Scf00100g00023, Peaxi162Scf00100g00024, Peaxi162Scf00100g00025, Peaxi162Scf00125g00064, Peaxi162Scf00155g00096, Peaxi162Scf00155g01014, Peaxi162Scf00193g00006, Peaxi162Scf00205g01422, Peaxi162Scf00260g00042, Peaxi162Scf00301g00614, Peaxi162Scf00362g00048, Peaxi162Scf00362g00444, Peaxi162Scf00459g00846, Peaxi162Scf00575g00212, Peaxi162Scf01042g00022

Solute transport > carrier-mediated transport > APC superfamily > borate transporter (BOR) (7):
Peaxi162Scf00015g00444, Peaxi162Scf00161g00089, Peaxi162Scf00009g00024, Peaxi162Scf00126g01324, Peaxi162Scf00770g00042, Peaxi162Scf00161g00913, Peaxi162Scf00689g00221

Solute transport > carrier-mediated transport > APC superfamily > proton:urea symporter (DUR) (1):
Peaxi162Scf00053g00525

Solute transport > carrier-mediated transport > APC superfamily > aromatic amino acid transporter (HAAAP) (3):
Peaxi162Scf00003g00489 Peaxi162Scf00234g00315 Peaxi162Scf00809g00432

Solute transport > carrier-mediated transport > APC superfamily > cation:chloride co-transporter (CCC) (1):
Peaxi162Scf00155g01015

Identifier: 24.2.3
Parent bin: Solute transport > carrier-mediated transport
Child terms with annotated genes: Solute transport > carrier-mediated transport > APC superfamily > SulP family (20); Solute transport > carrier-mediated transport > APC superfamily > metal cation transporter (NRAMP) (6); Solute transport > carrier-mediated transport > APC superfamily > potassium cation transporter (HAK/KUP/KT) (22); Solute transport > carrier-mediated transport > APC superfamily > NCS-1 family (1); Solute transport > carrier-mediated transport > APC superfamily > NCS-2 family (17); Solute transport > carrier-mediated transport > APC superfamily > AAAP family (58); Solute transport > carrier-mediated transport > APC superfamily > APC family (21); Solute transport > carrier-mediated transport > APC superfamily > borate transporter (BOR) (7); Solute transport > carrier-mediated transport > APC superfamily > proton:urea symporter (DUR) (1); Solute transport > carrier-mediated transport > APC superfamily > aromatic amino acid transporter (HAAAP) (3); Solute transport > carrier-mediated transport > APC superfamily > cation:chloride co-transporter (CCC) (1)
